AGORA2 Escherichia coli ERR2221128: Tyrosine metabolism
Organism: Escherichia coli ERR2221128
4 reactions and 5 genes.

1. prephenate dehydrogenase (PPND), EC 1.3.1.12
   NAD+ + Prephenate → 3-(4-hydroxyphenyl)pyruvate + CO2 + NADH  (cytosol)
   Genes: ERR2221128.contigs.RAST.CDS.298

2. 4-Hydroxyphenylpyruvate:Oxygen Oxidoreductase (34HPPOR), EC 1.13.11.27
   3-(4-hydroxyphenyl)pyruvate + O2 → CO2 + homogentisate  (cytosol)
   Genes: ERR2221128.contigs.RAST.CDS.4602

3. Tyrosine Transaminase (TYRTA), EC 2.6.1.1, 2.6.1.5, 2.6.1.57, 2.6.1.9
   2-Oxoglutarate + L-tyrosine ⇌ 3-(4-hydroxyphenyl)pyruvate + L-glutamate  (cytosol)
   Genes: ERR2221128.contigs.RAST.CDS.3186 or ERR2221128.contigs.RAST.CDS.546 or (ERR2221128.contigs.RAST.CDS.2549 and unknown gene)

4. PrephenateNADP+ oxidoreductase(decarboxylating) (PPND2), EC 1.3.1.13
   NADP+ + Prephenate → 3-(4-hydroxyphenyl)pyruvate + CO2 + NADPH  (cytosol)
   Genes: ERR2221128.contigs.RAST.CDS.298